One subsystem of AGORA2 Paludibacter propionicigenes WB4, a genome-scale metabolic model of Paludibacter propionicigenes WB4, version 2.01: 5 reactions and 11 genes.
Reactions are grouped by the subsystem they have in other AGORA2 strains.

1. Acetoacetyl Coenzyme A:Acetate Coa-Transferase, EC 6.2.1.16
   Acetoacetate + ATP + CoA → Acetoacetyl-CoA + AMP + Diphosphate  (cytoplasm)
   Genes: (PALPR_RS06030 or PALPR_RS12485 or PALPR_RS12005 or PALPR_RS10765 or PALPR_RS14470) and unknown gene

2. Methylmalonyl-CoA mutase, EC 5.4.99.2
   Succinyl-CoA ⇌ (R)-methylmalonyl-CoA(5-)  (cytoplasm)
   Genes: PALPR_RS05110 or PALPR_RS05115

3. methylmalonyl-CoA epimerase, EC 5.1.99.1
   (R)-methylmalonyl-CoA(5-) ⇌ (S)-methylmalonyl-CoA(5-)  (cytoplasm)
   Genes: PALPR_RS01955

4. Phosphate acetyltransferase, EC 2.3.1.8
   phosphate + Propanoyl-CoA → CoA + Propanoyl phosphate  (cytoplasm)
   Genes: PALPR_RS10355

5. Propionate kinase, EC 2.7.2.1
   ADP + Propanoyl phosphate ⇌ ATP + Propionate  (cytoplasm)
   Genes: PALPR_RS10345 or PALPR_RS10340

Subsystem: Propanoate metabolism